# C5-Branched dibasic acid metabolism - Sphingobacteriaceae bacterium GW460-11-11-14-LB5
KEGG pathway sbx00660
Organism: Sphingobacteriaceae bacterium GW460-11-11-14-LB5 (Prokaryotes > Bacteria > Bacteroidota > unclassified Sphingobacteriaceae)
Genes are placed on KEGG's reference pathway by orthology. The organism may not use every step.
Class: Metabolism > Carbohydrate metabolism

Isoleucine biosynthesis, pyruvate => 2-oxobutanoate (module M00535, partly present)
1. Pyruvate => (R)-2-Methylmalate. Reaction R07399. No gene is listed for this step.
2. (R)-2-Methylmalate <=> 2-Methylmaleate. (R)-2-Methylmalate <=> 2-Methylmaleate + H2O (R03896, EC 4.2.1.35). Catalysed by 3-isopropylmalate/(R)-2-methylmalate dehydratase large subunit: CA265_15830; 3-isopropylmalate/(R)-2-methylmalate dehydratase small subunit: CA265_15840.
3. 2-Methylmaleate <=> D-erythro-3-Methylmalate. 2-Methylmaleate + H2O <=> D-erythro-3-Methylmalate (R03898, EC 4.2.1.35). Catalysed by 3-isopropylmalate/(R)-2-methylmalate dehydratase large subunit: CA265_15830; 3-isopropylmalate/(R)-2-methylmalate dehydratase small subunit: CA265_15840.
4. D-erythro-3-Methylmalate <=> 2-Oxobutanoate. 2-Oxobutanoate + CO2 + NADH + H+ <=> D-erythro-3-Methylmalate + NAD+ (R00994, EC 1.1.1.85). Catalysed by 3-isopropylmalate dehydrogenase: CA265_15850.

Further reactions
* Pyruvate => (S)-2-Acetolactate. (S)-2-Acetolactate + CO2 <=> 2 Pyruvate (R00226, EC 2.2.1.6). Catalysed by acetolactate synthase I/II/III large subunit: CA265_15805; acetolactate synthase I/III small subunit: CA265_15810.
* Itaconate <=> Itaconyl-CoA. ATP + Itaconate + CoA <=> ADP + Orthophosphate + Itaconyl-CoA (R02404, EC 6.2.1.5). Catalysed by succinyl-CoA synthetase alpha subunit: CA265_15540; succinyl-CoA synthetase beta subunit: CA265_04300.
